MapMan bin: Enzyme classification > EC_6 ligases > EC_6.3 ligase forming carbon-nitrogen bond
Species: Trochodendron aralioides
Database: MapMan bin assignment (PLAZA 5.0)
Identifier: 50.6.3
Parent bin: Enzyme classification > EC_6 ligases

Genes assigned to this bin (4):
TAR636G0505 TAR623G0572 TAR371G1147 TAR625G0333
